Pathway: Propanoate metabolism - Billgrantia tianxiuensis
KEGG pathway htx00640
Organism: Billgrantia tianxiuensis (Prokaryotes > Bacteria > other Gammaproteobacteria > Billgrantia)
Derived from the reference map by orthology, which does not show that the pathway is active here.
Only part of this genome's gene assignments is listed here.
Class: Metabolism > Carbohydrate metabolism

## Methylcitrate cycle (module M00982, complete in this genome)
1) Oxaloacetate + Propanoyl-CoA <=> 2-Methylcitrate. 2-Methylcitrate + CoA <=> Propanoyl-CoA + Oxaloacetate + H2O (R00931, EC 2.3.3.5). Catalysed by 2-methylcitrate synthase: EKK97_15990.
2) 2-Methylcitrate => 2-Methyl-trans-aconitate. 2-Methylcitrate <=> 2-Methyl-trans-aconitate + H2O (R11263, EC 4.2.1.117). Catalysed by 2-methylcitrate dehydratase (2-methyl-trans-aconitate forming): acnD (EKK97_15985).
3) 2-Methyl-trans-aconitate <=> (Z)-But-2-ene-1,2,3-tricarboxylate (R11264, EC 5.3.3.-). Catalysed by 2-methylaconitate isomerase: prpF (EKK97_15980).
* Alternative to steps 2-3: 2-Methylcitrate => (Z)-But-2-ene-1,2,3-tricarboxylate. 2-Methylcitrate <=> (Z)-But-2-ene-1,2,3-tricarboxylate + H2O (R04424, EC 4.2.1.79). Catalysed by 2-methylcitrate dehydratase: prpD (EKK97_15975).
4) (Z)-But-2-ene-1,2,3-tricarboxylate <=> (2S,3R)-3-Hydroxybutane-1,2,3-tricarboxylate. (2S,3R)-3-Hydroxybutane-1,2,3-tricarboxylate <=> (Z)-But-2-ene-1,2,3-tricarboxylate + H2O (R04425, EC 4.2.1.99). Catalysed by aconitate hydratase A / 2-methylisocitrate dehydratase: acnA (EKK97_02940).
5) (2S,3R)-3-Hydroxybutane-1,2,3-tricarboxylate <=> Succinate. (2S,3R)-3-Hydroxybutane-1,2,3-tricarboxylate <=> Pyruvate + Succinate (R00409, EC 4.1.3.30). Catalysed by isocitrate/methylisocitrate lyase: EKK97_07850; methylisocitrate lyase: prpB (EKK97_15995).
6) Succinate => Fumarate. Quinone + Succinate <=> Hydroquinone + Fumarate (R02164, EC 1.3.5.1). Catalysed by succinate dehydrogenase flavoprotein subunit: EKK97_07625; succinate dehydrogenase iron-sulfur subunit: EKK97_01205; succinate dehydrogenase cytochrome b subunit: sdhC (EKK97_07615); succinate dehydrogenase membrane anchor subunit: sdhD (EKK97_07620).
7) Fumarate => (S)-Malate. (S)-Malate <=> Fumarate + H2O (R01082, EC 4.2.1.2). Catalysed by fumarate hydratase, class I: EKK97_12130; fumarate hydratase, class II: EKK97_10470.
8) (S)-Malate => Oxaloacetate. (S)-Malate + NAD+ <=> Oxaloacetate + NADH + H+ (R00342, EC 1.1.1.37). Catalysed by malate dehydrogenase: EKK97_16985.

## Further reactions
* Propenoyl-CoA <=> 3-Hydroxypropionyl-CoA. 3-Hydroxypropionyl-CoA <=> Propenoyl-CoA + H2O (R03045, EC 4.2.1.17). Catalysed by 3-hydroxyacyl-CoA dehydrogenase / enoyl-CoA hydratase / 3-hydroxybutyryl-CoA epimerase / enoyl-CoA isomerase: fadB (EKK97_15855).
* 3-Oxopropanoate => Acetyl-CoA. 3-Oxopropanoate + CoA + NAD+ <=> Acetyl-CoA + CO2 + NADH + H+ (R00705, EC 1.2.1.18, 1.2.1.27). Catalysed by malonate-semialdehyde dehydrogenase (acetylating) / methylmalonate-semialdehyde dehydrogenase: EKK97_06285, EKK97_10655, EKK97_18950.
* 3-Oxopropanoate => Acetyl-CoA. 3-Oxopropanoate + CoA + NADP+ <=> Acetyl-CoA + CO2 + NADPH + H+ (R00706, EC 1.2.1.18). Catalysed by malonate-semialdehyde dehydrogenase (acetylating) / methylmalonate-semialdehyde dehydrogenase: EKK97_06285, EKK97_10655, EKK97_18950.
* Propanoyl-CoA <=> Propionyladenylate. Propionyladenylate + CoA <=> AMP + Propanoyl-CoA (R00926, EC 6.2.1.1). Catalysed by acetyl-CoA synthetase: acs (EKK97_05250).
* Propionyladenylate <=> Propanoate. ATP + Propanoate <=> Diphosphate + Propionyladenylate (R01354, EC 6.2.1.1). Catalysed by acetyl-CoA synthetase: acs.
* Propanoate <=> Propanoyl-CoA. ATP + Propanoate + CoA <=> ADP + Orthophosphate + Propanoyl-CoA (R00920, EC 6.2.1.13). Catalysed by acetate---CoA ligase (ADP-forming): EKK97_15335.
* Propanoyl phosphate <=> Propanoyl-CoA. Propanoyl-CoA + Orthophosphate <=> Propanoyl phosphate + CoA (R00921, EC 2.3.1.8). Catalysed by phosphate acetyltransferase: EKK97_09310; phosphate acetyltransferase: EKK97_07095.
* Thiamin diphosphate + 2-Oxobutanoate => 2-(alpha-Hydroxypropyl)thiamine diphosphate. 2-Oxobutanoate + Thiamin diphosphate <=> 2-(alpha-Hydroxypropyl)thiamine diphosphate + CO2 (R10996, EC 1.2.4.4). Catalysed by 2-oxoisovalerate dehydrogenase E1 component subunit alpha: EKK97_11485; 2-oxoisovalerate dehydrogenase E1 component subunit beta: EKK97_11490.
* 2-(alpha-Hydroxypropyl)thiamine diphosphate + Enzyme N6-(lipoyl)lysine <=> Enzyme N6-(S-propyldihydrolipoyl)lysine + Thiamin diphosphate (R10997, EC 1.2.4.4). Catalysed by 2-oxoisovalerate dehydrogenase E1 component subunit alpha: EKK97_11485; 2-oxoisovalerate dehydrogenase E1 component subunit beta: EKK97_11490.
* Enzyme N6-(S-propyldihydrolipoyl)lysine => Enzyme N6-(dihydrolipoyl)lysine + Propanoyl-CoA. Propanoyl-CoA + Enzyme N6-(dihydrolipoyl)lysine <=> CoA + Enzyme N6-(S-propyldihydrolipoyl)lysine (R10998, EC 2.3.1.168). Catalysed by 2-oxoisovalerate dehydrogenase E2 component (dihydrolipoyl transacylase): EKK97_11495.
* Enzyme N6-(dihydrolipoyl)lysine => Enzyme N6-(lipoyl)lysine. Enzyme N6-(dihydrolipoyl)lysine + NAD+ <=> Enzyme N6-(lipoyl)lysine + NADH + H+ (R07618, EC 1.8.1.4). Catalysed by dihydrolipoyl dehydrogenase: lpdA (EKK97_07645).
* Propanoate <=> Propanoyl-CoA. Acetyl-CoA + Propanoate <=> Acetate + Propanoyl-CoA (R00928, EC 2.8.3.1). Catalysed by propionate CoA-transferase: EKK97_21275.
* Propanoate <=> Propanoyl phosphate. ATP + Propanoate <=> ADP + Propanoyl phosphate (R01353, EC 2.7.2.1). Catalysed by acetate kinase: EKK97_07100.
* 3-Oxopropanoate <=> beta-Alanine. L-Alanine + 3-Oxopropanoate <=> Pyruvate + beta-Alanine (R00907, EC 2.6.1.18). Catalysed by beta-alanine--pyruvate transaminase: EKK97_10660.
* beta-Alanine <=> 3-Oxopropanoate. beta-Alanine + 2-Oxoglutarate <=> 3-Oxopropanoate + L-Glutamate (R00908, EC 2.6.1.19). Catalysed by 4-aminobutyrate aminotransferase: gabT (EKK97_07790).
* Acetyl-CoA => Malonyl-CoA. ATP + Acetyl-CoA + HCO3- <=> ADP + Orthophosphate + Malonyl-CoA (R00742, EC 6.4.1.2). Catalysed by acetyl-CoA carboxylase carboxyl transferase subunit alpha: accA (EKK97_03080).
* (S)-Methylmalonate semialdehyde => Propanoyl-CoA. (S)-Methylmalonate semialdehyde + CoA + NAD+ <=> Propanoyl-CoA + CO2 + NADH + H+ (R00935, EC 1.2.1.27). Catalysed by malonate-semialdehyde dehydrogenase (acetylating) / methylmalonate-semialdehyde dehydrogenase: EKK97_06285, EKK97_10655, EKK97_18950.
* Succinate <=> Succinyl-CoA. ATP + Succinate + CoA <=> ADP + Orthophosphate + Succinyl-CoA (R00405, EC 6.2.1.5). Catalysed by succinyl-CoA synthetase alpha subunit: sucD (EKK97_07655); succinyl-CoA synthetase beta subunit: EKK97_07650.
* Glycerone phosphate => Methylglyoxal. Glycerone phosphate <=> Methylglyoxal + Orthophosphate (R01016, EC 4.2.3.3). Catalysed by methylglyoxal synthase: EKK97_22300.
* (S)-Lactate <=> Lactoyl-CoA. Lactoyl-CoA + Propanoate <=> (S)-Lactate + Propanoyl-CoA (R01449, EC 2.8.3.1). Catalysed by propionate CoA-transferase: EKK97_21275.

## Modules complete in this genome
* Methylcitrate cycle (M00982)
